Salmonella enterica subsp. enterica serovar Agona str. 24249
============================================================

Carbohydrate-active enzymes of this genome, by CAZy family (locus or protein name [GenBank protein]).
Taxonomy ID: 1406860
Lineage: cellular organisms; Bacteria; Pseudomonadati; Pseudomonadota; Gammaproteobacteria; Enterobacterales; Enterobacteriaceae; Salmonella; Salmonella enterica; Salmonella enterica subsp. enterica; Salmonella enterica subsp. enterica serovar Agona
Glycoside Hydrolases (GH) in 47 proteins; GlycosylTransferases (GT) in 43 proteins; Carbohydrate Esterases (CE) in 3 proteins; Carbohydrate-Binding Modules (CBM) in 11 proteins

GH1 (2): Q786_14770 [AHB45592.1]; Q786_18500 [AHB46303.1]
GH3 (2): Q786_09215 [AHB44553.1]; Q786_10750 [AHB44837.1]
GH4 (2): Q786_08675 [AHB44449.1]; Q786_21105 [AHB46778.1]
GH8 (1): Q786_17665 [AHB46144.1]
GH13 (4): Q786_17900 (MalS) [AHB46186.1]; Q786_05395 [AHB43819.1]; Q786_07430 [AHB44208.1]; Q786_21940 [AHB46931.1]
GH18+CBM5 (1): Q786_00085 [AHB42814.1]
GH19+CBM73 (1): Q786_01225 [AHB43036.1]
GH23 (6): Q786_22690 [AHB47067.1]; Q786_20690 [AHB46696.1]; Q786_12705 [AHB45207.1]; Q786_06190 (EmtA) [AHB43970.1]; Q786_15085 (MltC) [AHB45654.1]; Q786_13845 [AHB45414.1]
GH23+CBM50+CBM50 (1): Q786_01360 (MltD) [AHB43057.1]
GH24 (2): Q786_13170 [AHB45293.1]; Q786_17605 (fragment) [AHB46132.1]
GH30 (1): Q786_21810 [AHB46905.1]
GH31 (3): Q786_18335 [AHB46273.1]; Q786_19695 [AHB46517.1]; Q786_00205 [AHB42838.1]
GH33 (1): Q786_08995 [AHB44511.1]
GH37 (2): Q786_17595 (TreF) [AHB46130.1]; Q786_06205 (TreA) [AHB43973.1]
GH43 (1): Q786_00750 [AHB42942.1]
GH73 (2): Q786_17895 [AHB46185.1]; Q786_09350 (FlgJ) [AHB44580.1]
GH77 (1): Q786_17150 (MalQ) [AHB46043.1]
GH102 (1): Q786_14445 (MltA) [AHB45531.1]
GH103 (1): Q786_13615 [AHB45370.1]
GH105 (1): Q786_05645 [AHB43866.1]
GH108 (1): Q786_00075 [AHB42812.1]
GH127 (1): Q786_17975 [AHB46201.1]
GH186 (2): Q786_09510 (MdoG) [AHB44612.1]; Q786_07095 (MdoD) [AHB44143.1]
GHnc (2): Q786_18630 [AHB47122.1]; Q786_09265 [AHB44563.1]
GT1 (1): Q786_13310 [AHB45315.1]
GT2 (10): Q786_09505 [AHB44611.1]; Q786_02755 [AHB43320.1]; Q786_10425 [AHB44775.1]; Q786_20620 [AHB46682.1]; Q786_11330 [AHB44948.1]; Q786_10295 [AHB44749.1]; Q786_18125 [AHB46231.1]; Q786_17675 (BcsA) [AHB46146.1]; Q786_10305 [AHB44751.1]; Q786_10445 [AHB44779.1]
GT4 (7): Q786_10400 [AHB44770.1]; Q786_10370 [AHB44764.1]; Q786_10300 [AHB44750.1]; Q786_10435 [AHB44777.1]; Q786_18185 [AHB46243.1]; Q786_18160 [AHB46238.1]; Q786_18200 [AHB46246.1]
GT5 (1): Q786_17250 (GlgA) [AHB46063.1]
GT8 (2): Q786_18180 [AHB46242.1]; Q786_18175 [AHB46241.1]
GT9 (3): Q786_18145 [AHB46235.1]; Q786_18205 [AHB46247.1]; Q786_18150 [AHB46236.1]
GT19 (1): Q786_01205 (LpxB) [AHB43032.1]
GT20 (1): Q786_05565 [AHB43850.1]
GT26 (1): Q786_19255 [AHB46441.1]
GT28 (1): Q786_00640 (MurG) [AHB42920.1]
GT30 (1): Q786_18210 [AHB46248.1]
GT35 (2): Q786_17245 [AHB46062.1]; Q786_17155 [AHB46044.1]
GT51 (4): Q786_01005 (MrcB) [AHB42992.1]; Q786_16215 (MtgA) [AHB45870.1]; Q786_17045 (MrcA) [AHB46023.1]; Q786_12525 [AHB45172.1]
GT56 (1): Q786_19245 [AHB46439.1]
GT73 (1): Q786_18165 [AHB46239.1]
GT83 (1): Q786_11345 (ArnT) [AHB44951.1]
GT119 (2): Q786_00635 [AHB42919.1]; Q786_03125 [AHB43394.1]
GT120 (1): Q786_19250 [AHB46440.1]
GT121 (1): Q786_18155 [AHB46237.1]
GTnc (1): Q786_20365 [AHB46638.1]
CE8 (1): Q786_03815 [AHB43517.1]
CE9 (1): Q786_03360 (NagA) [AHB43433.1]
CE11 (1): Q786_00670 (LpxC) [AHB42926.1]
CBM34+GH13 (1): Q786_01975 [AHB43169.1]
CBM48+GH13 (4): Q786_07425 [AHB44207.1]; Q786_17265 [AHB46066.1]; Q786_07435 [AHB44209.1]; Q786_17260 [AHB46065.1]
CBM50 (3): Q786_05750 [AHB43887.1]; Q786_14700 [AHB45578.1]; Q786_13425 [AHB45337.1]